Organism: Cellulomonas marina. Proteins placed by automatic annotation (unreviewed entries).

Sub-pathway: D-xylulose 5-phosphate from L-arabinose (bacterial route)
Step 1 of 3: L-arabinose isomerase (EC 5.3.1.4). Genes: araA (SAMN05421867_10564, A0A1I0XJ93)
  beta-L-arabinopyranose = L-ribulose [RHEA:14821]

Pathway: L-arabinose degradation via L-ribulose (carbohydrate degradation) in Cellulomonas marina.
